PlantSEED subsystem: Sphingolipid biosynthesis

Organism: Malus domestica. PlantSEED functional roles with their genes and reactions; genes were assigned by protein similarity to curated Arabidopsis enzymes.

Serine palmitoyltransferase (EC 2.3.1.50)
  genes: MDP0000541235, MDP0000440735, MDP0000163098, MDP0000086480
  L-Serine + H+ + Palmitoyl-CoA <=> CoA + CO2 + 3-Dehydrosphinganine
3-dehydrosphinganine reductase (EC 1.1.1.102)
  genes: MDP0000509104, MDP0000163735, MDP0000719094, MDP0000656448, MDP0000208752, MDP0000160802, MDP0000216852, MDP0000243676, MDP0000846800, MDP0000201850, MDP0000578464, MDP0000674429, MDP0000604464
  NADP + Sphinganine <=> NADPH + H+ + 3-Dehydrosphinganine
Sphinganine kinase (EC 2.7.1.91)
  genes: MDP0000167758, MDP0000235330, MDP0000819596, MDP0000316393
  ATP + Sphinganine <=> ADP + H+ + Sphinganine 1-phosphate
Sphinganine C(4)-monooxygenase (EC 1.14.13.169)
  genes: MDP0000444145, MDP0000128861, MDP0000288633, MDP0000310174, MDP0000307526, MDP0000241796, MDP0000286450, MDP0000051962, MDP0000747268, MDP0000739471, MDP0000310176
  NADPH + O2 + H+ + Sphinganine => H2O + NADP + Phytosphingosine
Dihydrosphingosine delta-4 desaturase (EC 1.14.99.-)
  genes: MDP0000415189, MDP0000180570, MDP0000688638
  Glucosyl-Ceramides <=> 2 H+ + Glucosyl-Cermaides
Inositol-phosphorylceramide synthase (EC 2.7.8.-)
  genes: MDP0000090454
  L-1-phosphatidyl-inositols + Plant-Ceramides-I <=> 1,2-Diacyl-sn-glycerol + Inositolphosphoryl-Ceramides
Monooxygenase
  genes: MDP0000910523, MDP0000123832, MDP0000247171
  Plant-Ceramides-I <=> Plant-Ceramides-II
Delta-8-sphingolipid desaturase (EC 1.14.19.4)
  genes: MDP0000283784, MDP0000689386, MDP0000231050, MDP0000231051, MDP0000224974, MDP0000161978, MDP0000760376
  Plant-Ceramides-III <=> 2 H+ + Plant-Ceramides-IV
Ceramide kinase (EC 2.7.1.138)
  genes: MDP0000322556, MDP0000258821, MDP0000271622
  ATP + Plant-Ceramides-I <=> ADP + H+ + Plant-Ceramide-Phosphate

Class: Lipids

MetaCyc pathways covered: sphingolipid biosynthesis (plants)